Fructose and mannose metabolism in Hirschia maritima DSM 19733
Subsystem of EMBL GEMs Hirschia maritima DSM 19733, a genome-scale metabolic model of Hirschia maritima DSM 19733. It holds 3 reactions and 4 genes.
The model file names no subsystems; reactions are grouped by the subsystem or pathway that their identifiers have in BiGG, VMH, KEGG or MetaCyc, so a group may be only a fragment of its pathway.

1. D Fructose 1 phosphate D glyceraldehyde 3 phosphate lyase, EC 4.1.2.13
   D-Fructose 1-phosphate <=> Dihydroxyacetone phosphate + D-Glyceraldehyde  (cytosol)

2. Mannose 1 phosphate guanylyltransferase, EC 2.7.7.13
   GTP + H+ + D-Mannose 1-phosphate => GDP-D-mannose + Diphosphate  (cytosol)
   Genes: WP_018995720.1 or WP_018995939.1

3. D sorbitol dehydrogenase  D fructose producing, EC 1.1.1.15
   Nicotinamide adenine dinucleotide + D-Sorbitol => D-Fructose + H+ + Nicotinamide adenine dinucleotide - reduced  (cytosol)
   Genes: WP_018995537.1 or WP_018997641.1

Genes: WP_018995720.1, WP_018995939.1, WP_018995537.1, WP_018997641.1